One subsystem of EMBL GEMs Anaerolinea thermophila UNI 1, a genome-scale metabolic model of Anaerolinea thermophila UNI 1: 14 reactions and 14 genes.
The model file names no subsystems; reactions are grouped by the subsystem or pathway that their identifiers have in BiGG, VMH, KEGG or MetaCyc, so a group may be only a fragment of its pathway.

1. Alanyl aminopeptidase (cys-gly), EC 3.4.13.18
   Cys-Gly + H2O => L-Cysteine + Glycine  (cytosol)
   Genes: WP_013559159.1 or WP_013560088.1

2. Cysteine synthase  Thiosulfate, EC 2.5.1.47, 2.5.1.49, 4.2.99.8
   O-Acetyl-L-serine + Reduced thioredoxin + Thiosulfate <=> Acetate + L-Cysteine + H+ + Sulfite + Oxidized thioredoxin  (cytosol)
   Genes: WP_013558895.1

3. Cysteine Desulfhydrase, EC 4.4.1.8
   L-Cysteine + H2O => Hydrogen sulfide + Ammonium + Pyruvate  (cytosol)
   Genes: WP_013560653.1 or WP_013561435.1

4. Cysteine synthase, EC 2.5.1.65
   O-Acetyl-L-serine + Hydrogen sulfide => Acetate + L-Cysteine + H+  (cytosol)
   Genes: WP_013558822.1 or WP_013558895.1

5. Cysteine desulfurase
   L-Cysteine => L-Alanine + Sulfur  (cytosol)
   Genes: WP_013559159.1

6. Cysteine transaminase, EC 2.6.1.3
   2-Oxoglutarate + L-Cysteine <=> L-Glutamate + Mercaptopyruvate  (cytosol)
   Genes: WP_013560100.1

7. Cysteine synthase, EC 2.5.1.47, 2.5.1.65
   O-Acetyl-L-serine + Hydrogen sulfide => Acetate + L-Cysteine  (cytosol)
   Genes: WP_013558895.1

8. Sulfate adenyltransferase, EC 2.7.7.4
   ATP + GTP + H2O + Sulfate => Adenosine 5'-phosphosulfate + GDP + Phosphate + Diphosphate  (cytosol)
   Genes: WP_013559427.1

9. Adenylyl-sulfate kinase, EC 2.7.1.25
   Adenosine 5'-phosphosulfate + ATP => ADP + H+ + 3'-Phosphoadenylyl sulfate  (cytosol)
   Genes: WP_081460224.1

10. Phosphoadenylyl-sulfate reductase (thioredoxin), EC 1.8.4.8
   3'-Phosphoadenylyl sulfate + Reduced thioredoxin => 2 H+ + Adenosine 3',5'-bisphosphate + Sulfite + Oxidized thioredoxin  (cytosol)
   Genes: WP_013559920.1

11. 3',5'-bisphosphate nucleotidase, EC 3.1.3.7
   H2O + Adenosine 3',5'-bisphosphate => AMP + Phosphate  (cytosol)
   Genes: WP_013558988.1

12. Phosphoadenylyl-sulfate reductase (glutaredoxin), EC 1.8.4.8
   Glutaredoxin (reduced) + 3'-Phosphoadenylyl sulfate => Glutaredoxin (oxidized) + 2 H+ + Adenosine 3',5'-bisphosphate + Sulfite  (cytosol)
   Genes: WP_013558704.1

13. Serine O-acetyltransferase, EC 2.3.1.30
   Acetyl-CoA + L-Serine <=> O-Acetyl-L-serine + Coenzyme A  (cytosol)
   Genes: WP_013558823.1

14. O-acetyl-L-serine sulfhydrylase, EC 2.5.1.47
   O-Acetyl-L-serine + Thiosulfate => Acetate + S-Sulfo-L-cysteine  (cytosol)
   Genes: WP_013558895.1 or WP_013559361.1

Subsystem: Cysteine Metabolism